Chorismate biosynthesis in Populus trichocarpa

Organism: Populus trichocarpa. PlantSEED functional roles with their genes and reactions; genes were assigned by protein similarity to curated Arabidopsis enzymes.

2-keto-3-deoxy-D-arabino-heptulosonate-7-phosphate synthase II (EC 2.5.1.54)
  genes: Potri.002G099200, Potri.005G073300, Potri.005G162800, Potri.007G095700
  H2O + Phosphoenolpyruvate + D-Erythrose4-phosphate => Phosphate + DAHP
3-dehydroquinate synthase (EC 4.2.3.4)
  genes: Potri.005G110900
  DAHP => Phosphate + 5-Dehydroquinate
3-dehydroquinate dehydratase I (EC 4.2.1.10)
  genes: Potri.010G019000
  5-Dehydroquinate <=> H2O + 3-Dehydroshikimate
Shikimate 5-dehydrogenase I alpha (EC 1.1.1.25)
  genes: Potri.010G019000
  NADP + Shikimate <=> NADPH + H+ + 3-Dehydroshikimate
Shikimate kinase I (EC 2.7.1.71)
  genes: Potri.005G084600, Potri.007G081000
  ATP + Shikimate <=> ADP + H+ + 3-phosphoshikimate
5-Enolpyruvylshikimate-3-phosphate synthase (EC 2.5.1.19)
  genes: Potri.002G146400
  Phosphoenolpyruvate + 3-phosphoshikimate <=> Phosphate + 5-O--1-Carboxyvinyl-3-phosphoshikimate
Chorismate synthase (EC 4.2.3.5)
  genes: Potri.008G040700, Potri.010G221600
  5-O--1-Carboxyvinyl-3-phosphoshikimate => Phosphate + Chorismate

Class: Amino acids

MetaCyc pathways covered: chorismate biosynthesis I; chorismate biosynthesis from 3-dehydroquinate